Iron metabolism disorders
Organism: Pan troglodytes. WikiPathways WP5172.
This pathway was inferred from Homo sapiens pathway WP5172.gpml (WP5172_r140355) with a 100.0% conversion rate.
Classified as: hemochromatosis type 1; iron metabolism disease; aceruloplasminemia; inherited metabolic disorder; hemochromatosis type 3; hemochromatosis type 2B; atransferrinemia; hemochromatosis type 2A; iron uptake pathway; inborn error of metal metabolism pathway; mitochondrial complex III deficiency; pulmonary hemosiderosis; immunodeficiency 46; hemochromatosis type 5; regulatory pathway; hemochromatosis type 4; neurodegeneration with brain iron accumulation; inborn error of metabolism pathway; altered iron homeostasis pathway; native cell; hypochromic microcytic anemia; GRACILE syndrome; hyperferritinemia-cataract syndrome; iron homeostasis pathway; hemosiderosis; neurodegeneration with brain iron accumulation 3; enterocyte

This pathway was inspired by Figure 40.1 of Chapter 40 (ed. 4) of the book of Blau (ISBN 3642403360 (978-3642403361)).

Intestinal iron is reduced by an cytochrome b reductase 1 (CYBRD1) and transported into intestinal cells by the divalent metal transporter SLC11A2 (or DMT1). Inside cells, iron is stored as ferritin (FT). On the basolateral side, iron leaves the epithelium via a basolateral transporter, SLC40A1 (or IREG1), followed by oxidation through the action of hephaestin (Heph), a membrane-bound ceruloplasmin-like multicopper ferroxidase. Iron-loaded transferrin (Fe2-Tf) binds to the transferrin receptor (TfRC) on the surface of cells. The receptor-transferrin complex, localized in clathrin-coated pits (TTTT), is invaginated and forms endosomes. These specialized endosomes acquire a low internal pH due to the action of a proton pump (not shown). This leads to the dissociation of the iron from transferrin. Iron can be converted into its ferrous form by the metalloreductase STEAP3 and then leave the endosomes via SLC11A2. Apo-transferrin and transferrin receptors recycle to the plasma membrane for reuse. This iron uptake mechanism is found in most cell types, including enterocyte precursor cells. Excess iron can leave at least some cell types via SLC40A1 and can be converted to its ferric form by ceruloplasmin (CP), a non-membrane multicopper ferroxidase. Hereditary hemochromatosis results from mutations in HFE. HFE forms a heterodimer with β2-microglobulin, and some mutations that lead to hemochromatosis interrupt this interaction and thus lead to excess iron accumulation. Defects in a second transferrin receptor, TfR2, have recently been implicated in type 3 hemochromatosis. Hepcidin (HAMP) modulates cellular iron export through ferroportin (SLC40A1) by internalizing it into vesicles when the iron concentration is high. HFE, TfR2 and HJV are Hepcidin regulators which are mutated in hereditary hemochromatosis.

Interactions:
- Fe³⁺ => Fe²⁺ (catalysed by CYBRD1; Rhea 30404)
- Fe²⁺ -> Fe²⁺ [intestinal epithelial cell] (catalysed by SLC11A2; linked disease: Anemia, hypochromic microcytic, with iron overload 1; Rhea 29581)
- Fe²⁺ [intestinal epithelial cell] => Fe³⁺ [intestinal epithelial cell] (catalysed by FTH1 [intestinal epithelial cell]; linked disease: Hemochromatosis type 5; Rhea 11149)
- Fe²⁺ [intestinal epithelial cell] -> Fe²⁺ [intestinal epithelial cell]
- Fe³⁺ [intestinal epithelial cell] => Fe²⁺ [intestinal epithelial cell] (Rhea 11150)
- Fe²⁺ [intestinal epithelial cell] -> Fe²⁺ (catalysed by SLC40A1 [intestinal epithelial cell]; linked disease: Hemochromatosis type 4; Rhea 28487)
- Fe²⁺ => Fe³⁺ (catalysed by HEPH [intestinal epithelial cell]; Rhea 11149)
- FTL [intestinal epithelial cell] -> Hyperferritinemia -cataract syndrome (dashed line)
- FTL [intestinal epithelial cell] -> L-ferritin deficiency (dashed line)
- FTL [intestinal epithelial cell] -> Neurodegeneration with brain iron accumulation 3 (dashed line)
- SLC40A1 [intestinal epithelial cell] -> SLC40A1 [vesicle] (catalysed by HAMP; linked disease: Hereditary hemochromatosis (type 2b))
- TF binds TF:2xFe³⁺ complex (bound by Fe³⁺; linked disease: Atransferrinemia; Reactome R-HSA-917888.2)
- TF:2xFe³⁺ complex binds TF:TFRC:2xFe³⁺ complex (bound by TFRC; Reactome R-HSA-917987.1)
- TF:TFRC:2xFe³⁺ complex -> TF:2xFe³⁺ complex (linked disease: Immunodeficiency 46; Reactome R-HSA-917807.2)
- TF:2xFe³⁺ complex modifies TF:TFRC complex (catalysed by Low pH [endosome]; this step modifies Fe³⁺ [endosome]; this step modifies Fe³⁺ [endosome]; Reactome R-HSA-917835.1)
- TF:TFRC complex modifies TFRC (this step modifies TF)
- HFE is required for HAMP (linked disease: Hereditary hemochromatosis (type 1))
- TFR2 is required for HAMP (linked disease: Hereditary hemochromatosis (type 3))
- HJV [most cell types, including enterocyte precursor cells] is required for HAMP (linked disease: Hereditary hemochromatosis (type 2a))
- ? -> Neonatal hemochromatosis (dashed line)
- Fe³⁺ [endosome] => Fe²⁺ [endosome] (catalysed by STEAP3 [endosome]; linked disease: Anemia, hypochromic microcytic, with iron overload 2; Reactome R-HSA-917811.1)
- Fe²⁺ [endosome] -> Fe²⁺ [most cell types, including enterocyte precursor cells] (catalysed by SLC11A2 [endosome])
- Fe²⁺ [most cell types, including enterocyte precursor cells] -> Fe²⁺ (catalysed by SLC40A1 [most cell types, including enterocyte precursor cells]; Rhea 28487)
- Fe²⁺ => Fe³⁺ (catalysed by CP; linked disease: Hereditary hypoceruloplasminemia, Cerebellar ataxia, Systemic hemosiderosis, due to aceruloplasminemia; Rhea 11149)
- ? -> Pulmonary hemosiderosis (dashed line)
- BCS1L -> GRACILE syndrome (dashed line)
- BCS1L -> [Mitochondrial complex III assembly]
- UQCRFS1 -> [Mitochondrial complex III assembly]
- UQCRFS1 -> Mitochondrial complex III deficiency, nuclear type 10 (dashed line)
- (R)-pantothenate => (R)-4'- phosphopantothenate + Neurodegeneration with brain iron accumulation 1 (catalysed by PANK2; Rhea 16374; Phosphorylation; PMID 22221393)
- (R)-4'- phosphopantothenate -> [Neurodegeneration with brain iron accumulation (NBIA)]

Also drawn, without a connecting line: TFRC [endosome]

Genes and proteins (17): STEAP3, TFR2, CP, FTL, HJV, HAMP, HFE, SLC11A2, TF, TFRC, SLC40A1, HEPH, CYBRD1, FTH1, BCS1L, PANK2, UQCRFS1

Metabolites: Fe³⁺, Fe²⁺, (R)-4'- phosphopantothenate, (R)-pantothenate

Linked pathways: Mitochondrial complex III assembly; Neurodegeneration with brain iron accumulation (NBIA)
Diagram labels: Legend; Disease; Pathway; Metabolite; Intestine; Complex; Gene; Transferrin bound to 2 ferrous cation (Fe²⁺); Iron transport; Apical side; Storage; Vesicle; Transferrin bound to 2 ferric cation (Fe³⁺); Intestinal epithelial cell; Conversion; Blood; Necessary stimulation; Internalization of membrane-bound receptor; Basal side; Catalysis; Connection to disease; Translocation; Dissociation; Iron metabolism disorders outside of this pathway:; Associated with hepatic iron accumulation due to liver fibrosis; Endosome; Most cell types, including enterocyte precursor cells; Associated with hemosiderin accumulation in macrophages due to repeated bleeding in alveoli; Mutation results in deficiency of mitochondrial complex III important in the respiratory chain; Reduces CoA and 4′-phosphopantetheine levels
Notes on components:
- FTL: Ferritin light chain
- SLC11A2: This is called "DMT1" in the book but it is actually SLC11A2 (ENSG00000110911, coding for P49281) as mentioned in the article.
- TFRC: This is named "transferrin receptor (TfR)" in the book or TFR1 but the gene name for this protein is TFRC (ENSG00000072274, P02786).
- SLC40A1: This is called IREG1 the book but it is actually called SLC40A1 (Q9NP59) as mentioned in the article. It is also called FPN1 (ferroportin 1).
- CYBRD1: This is mentioned in the book as "an unknown ferric reductase (FR) but it is actually cytochrome b reductase 1 (CYBRD1, ENSG00000071967) as mentioned in the articles linked here.
- SLC11A2: This is called DMT1 (or NRAMP2) in the book but the correct name is SLC11A2 (ENSG00000110911).
Literature for components:
- STEAP3: PMID 28303071
- TFR2: PMID 19907144
- CP: PMID 29737252
- HJV: PMID 19907144
- HAMP: PMID 19907144
- HFE: PMID 26456104
- SLC11A2: PMID 15849611
- TFRC: PMID 26642240
- SLC40A1: PMID 28303071
- CYBRD1: PMID 17729393, 28303071
- SLC11A2: PMID 28303071
References:
- Kourosh Honarmand Ebrahimi et al. (2012) The catalytic center of ferritin regulates iron storage via Fe(II)-Fe(III) displacement https://pubmed.ncbi.nlm.nih.gov/23001032/. PMID 23001032
- Leoni V et al. (2012) Metabolic consequences of mitochondrial coenzyme A deficiency in patients with PANK2 mutations. Mol Genet Metab. PMID 22221393
- Gusic M et al. (2020) Bi-Allelic UQCRFS1 Variants Are Associated with Mitochondrial Complex III Deficiency, Cardiomyopathy, and Alopecia Totalis. Am J Hum Genet. PMID 31883641
- Wang B et al. (2019) Does Ceruloplasmin Defend Against Neurodegenerative Diseases? Curr Neuropharmacol. PMID 29737252
- Mónica Álvarez-Córdoba et al. (2021) Down regulation of the expression of mitochondrial phosphopantetheinyl-proteins in pantothenate kinase-associated neurodegeneration: pathophysiological consequences and therapeutic perspectives https://pubmed.ncbi.nlm.nih.gov/33952316/. PMID 33952316
- Jose Irimia-Dominguez et al. (2020) Cryo-EM structures and functional characterization of homo- and heteropolymers of human ferritin variants https://pubmed.ncbi.nlm.nih.gov/33244127/. PMID 33244127
- Jabara HH et al. (2016) A missense mutation in TFRC, encoding transferrin receptor 1, causes combined immunodeficiency. Nat Genet. PMID 26642240
- Blau N et al. (2014) Physician's Guide to the Diagnosis, Treatment, and Follow-Up of Inherited Metabolic Diseases, Chapter 40 ISBN 978-3-642-40337-8.
- Sharp P et al. (2007) Molecular mechanisms involved in intestinal iron absorption. World J Gastroenterol. PMID 17729393
- Gunshin H et al. (2005) Slc11a2 is required for intestinal iron absorption and erythropoiesis but dispensable in placenta and liver. J Clin Invest. PMID 15849611
- Nemeth E et al. (2009) The role of hepcidin in iron metabolism. Acta Haematol. PMID 19907144
- Barton JC et al. (2015) HFE gene: Structure, function, mutations, and associated iron abnormalities. Gene. PMID 26456104
- Wallace DF (2016) The Regulation of Iron Absorption and Homeostasis. Clin Biochem Rev. PMID 28303071
- Kilian LaFreniere et al. (2021) Idiopathic Pulmonary Hemosiderosis https://pubmed.ncbi.nlm.nih.gov/32644388/. PMID 32644388